Isca1
Organism: Mus musculus (translated from human by orthology)
Evidence: text mining, prediction, high-throughput screens or automatic expansion of pathway diagrams; not curated as such by hand
Identifier: Q9D924
Protein name: Iron-sulfur cluster assembly 1 homolog, mitochondrial

Text-mined or predicted regulation:
Transcription factors without a cited paper, each regulates transcription of Isca1: Egr1, Ets1, Foxa1, Hnf4a, Tfap2c [PAZAR, DoRothEA confidence D]; Esr2, Zhx2 [ReMap, DoRothEA confidence D]; Mitf [ARACNe-GTEx, PAZAR, DoRothEA confidence D]